A KEGG organism pathway
Organism: Dipodomys merriami (Merriam's kangaroo rat) (Eukaryotes > Animals > Mammals > Rodents)
Derived from the reference map by orthology, which does not show that the pathway is active here.
Only part of this genome's gene assignments is listed here.

## Reaction sequence 1 (genes listed for only part of it)
1. Palmitoyl-CoA => 3-Dehydrosphinganine. Palmitoyl-CoA + L-Serine <=> 3-Dehydrosphinganine + CoA + CO2 (R01281, EC 2.3.1.50). Catalysed by serine palmitoyltransferase: Sptlc3 (138816715), Sptlc2 (138831733), Sptlc1 (138834697).
2. 3-Dehydrosphinganine => Sphinganine. Sphinganine + NADP+ <=> 3-Dehydrosphinganine + NADPH + H+ (R02978, EC 1.1.1.102). Catalysed by 3-dehydrosphinganine reductase: Kdsr (138831943).
3. Sphinganine => Dihydroceramide. Acyl-CoA + Sphinganine <=> CoA + Dihydroceramide (R06517, EC 2.3.1.291, 2.3.1.297, 2.3.1.298). Catalysed by sphingoid base N-palmitoyltransferase: Cers6 (138826407), Cers5 (138840560); very-long-chain ceramide synthase / ultra-long-chain ceramide synthase: Cers3 (138841836).
4. Dihydroceramide => N-Acylsphingosine. Reaction R06519.
5. N-Acylsphingosine => Sphingosine. N-Acylsphingosine + H2O <=> Fatty acid + Sphingosine (R01494, EC 3.5.1.23). Catalysed by alkaline ceramidase: Acer2 (138817486), Acer1 (138817667); acid ceramidase: Asah1 (138823231); neutral ceramidase: 138825777.

## Reaction sequence 2
1. N-Acylsphingosine => Glucosylceramide. UDP-glucose + N-Acylsphingosine <=> UDP + Glucosylceramide (R01497, EC 2.4.1.80). Catalysed by ceramide glucosyltransferase: Ugcg (138820003).
2. Glucosylceramide => Lactosylceramide. Glucosylceramide + UDP-alpha-D-galactose <=> Lactosylceramide + UDP (R03354, EC 2.4.1.274). Catalysed by beta-1,4-galactosyltransferase 6: B4galt6 (138832057); beta-1,4-galactosyltransferase 5: B4galt5 (138805261).

## Reaction sequence 3
1. Sphingosine => Sphingosine 1-phosphate. Sphingosine + ATP <=> Sphingosine 1-phosphate + ADP (R01926, EC 2.7.1.91). Catalysed by sphingosine kinase: Sphk1 (138807481), Sphk2 (138812832).
2. Sphingosine 1-phosphate => Ethanolamine phosphate. Sphingosine 1-phosphate <=> Ethanolamine phosphate + Hexadecenal (R06516, EC 4.1.2.27). Catalysed by sphinganine-1-phosphate aldolase: Sgpl1 (138826012).

## Reaction sequence 4
1. N-Acylsphingosine => Galactosylceramide. UDP-alpha-D-galactose + N-Acylsphingosine <=> UDP + Galactosylceramide (R01500, EC 2.4.1.47). Catalysed by ceramide galactosyltransferase: Ugt8 (138827007).
2. Galactosylceramide => Sulfatide. 3'-Phosphoadenylyl sulfate + Galactosylceramide <=> Adenosine 3',5'-bisphosphate + Sulfatide (R04017, EC 2.8.2.11). Catalysed by galactosylceramide sulfotransferase: Gal3st1 (138808374).
3. New starting compound: 1-Alkyl-2-acylglycerol => Galactosyl-1-alkyl-2-acylglycerol. 1-Alkyl-2-acylglycerol + UDP-alpha-D-galactose <=> Galactosyl-1-alkyl-2-acylglycerol + UDP (R10804, EC 2.4.1.47). Catalysed by ceramide galactosyltransferase: Ugt8.
4. Galactosyl-1-alkyl-2-acylglycerol => Seminolipid. 3'-Phosphoadenylyl sulfate + Galactosyl-1-alkyl-2-acylglycerol <=> Adenosine 3',5'-bisphosphate + Seminolipid (R10805, EC 2.8.2.11). Catalysed by galactosylceramide sulfotransferase: Gal3st1.

## Further reactions
  Dihydroceramide => Sphinganine. Dihydroceramide + H2O <=> Fatty acid + Sphinganine (R06518, EC 3.5.1.23). Catalysed by dihydroceramidase: Acer3 (138836379); acid ceramidase: Asah1; neutral ceramidase: 138825777.
  Sphinganine => Sphinganine 1-phosphate. ATP + Sphinganine <=> ADP + Sphinganine 1-phosphate (R02976, EC 2.7.1.91). Catalysed by sphingosine kinase: Sphk1, Sphk2.
  Sphinganine 1-phosphate => Ethanolamine phosphate. Sphinganine 1-phosphate <=> Ethanolamine phosphate + Hexadecanal (R02464, EC 4.1.2.27). Catalysed by sphinganine-1-phosphate aldolase: Sgpl1.
  Sphinganine 1-phosphate => Sphinganine. Sphinganine 1-phosphate + H2O <=> Sphinganine + Orthophosphate (R06520, EC 3.1.3.4). Catalysed by phospholipid phosphatase: Plpp3 (138803304), 138817495, Plpp2 (138817837), Plpp1 (138840793); sphingosine-1-phosphate phosphatase 1: Sgpp1 (138833694); sphingosine-1-phosphate phosphotase 2: Sgpp2 (138823143).
  Phytoceramide => Phytosphingosine. Phytoceramide + H2O <=> Fatty acid + Phytosphingosine (R06528, EC 3.5.1.23). Catalysed by acid ceramidase: Asah1; neutral ceramidase: 138825777.
  N-Acylsphingosine => Ceramide 1-phosphate. ATP + N-Acylsphingosine <=> ADP + Ceramide 1-phosphate (R01495, EC 2.7.1.138). Catalysed by ceramide kinase: Cerk (138811877).
  Ceramide 1-phosphate => N-Acylsphingosine. Ceramide 1-phosphate + H2O <=> N-Acylsphingosine + Orthophosphate (R06522, EC 3.1.3.4). Catalysed by phospholipid phosphatase: Plpp3, 138817495, Plpp2, Plpp1; sphingosine-1-phosphate phosphatase 1: Sgpp1; sphingosine-1-phosphate phosphotase 2: Sgpp2.
  Galactosylceramide => N-Acylsphingosine. Galactosylceramide + H2O <=> D-Galactose + N-Acylsphingosine (R03617, EC 3.2.1.46). Catalysed by galactosylceramidase: Galc (138831248).
  Sphingomyelin => N-Acylsphingosine. Sphingomyelin + H2O <=> N-Acylsphingosine + Choline phosphate (R02541, EC 3.1.4.12). Catalysed by sphingomyelin phosphodiesterase: Smpd1 (138836473); sphingomyelin phosphodiesterase 2: Smpd2 (138819387); sphingomyelin phosphodiesterase 4: Smpd4 (138808287).
  N-Acylsphingosine <=> Sphingomyelin. N-Acylsphingosine + Phosphatidylcholine <=> Sphingomyelin + 1,2-Diacyl-sn-glycerol (R08969, EC 2.7.8.27). Catalysed by sphingomyelin synthase / ceramide phosphoethanolamine synthase / phosphatidylethanolamine phospholipase C: Sgms1 (138826092), Sgms2 (138826974).
  N-Acylsphingosine => Ceramide phosphoethanolamine. Phosphatidylethanolamine + N-Acylsphingosine <=> Ceramide phosphoethanolamine + 1,2-Diacyl-sn-glycerol (R13541, EC 2.7.8.48). Catalysed by sphingomyelin synthase / ceramide phosphoethanolamine synthase / phosphatidylethanolamine phospholipase C: Sgms1, Sgms2; ceramide phosphoethanolamine synthase / phosphatidylethanolamine phospholipase C: Samd8 (138825921).
  Digalactosylceramide => Galactosylceramide. Digalactosylceramide + H2O <=> Galactosylceramide + D-Galactose (R04019, EC 3.2.1.22). Catalysed by alpha-galactosidase: Gla (138840181).
  Sulfatide => Galactosylceramide. Sulfatide + H2O <=> Galactosylceramide + Sulfate (R04856, EC 3.1.6.8). Catalysed by arylsulfatase A: Arsa (138811842).
  Digalactosylceramide => Digalactosylceramide sulfate. 3'-Phosphoadenylyl sulfate + Digalactosylceramide <=> Adenosine 3',5'-bisphosphate + Digalactosylceramide sulfate (R05105, EC 2.8.2.11). Catalysed by galactosylceramide sulfotransferase: Gal3st1.
  Sphingosine => N-Acylsphingosine. Acyl-CoA + Sphingosine <=> CoA + N-Acylsphingosine (R01496, EC 2.3.1.291, 2.3.1.297, 2.3.1.298). Catalysed by sphingoid base N-palmitoyltransferase: Cers6, Cers5; very-long-chain ceramide synthase / ultra-long-chain ceramide synthase: Cers3.
  Sphingosine => Psychosine. UDP-alpha-D-galactose + Sphingosine <=> UDP + Psychosine (R01928, EC 2.4.1.47). Catalysed by ceramide galactosyltransferase: Ugt8.
  Psychosine => Sphingosine. Psychosine + H2O <=> D-Galactose + Sphingosine (R13179, EC 3.2.1.46). Catalysed by galactosylceramidase: Galc.
  Lactosylceramide => Glucosylceramide. Lactosylceramide + H2O <=> Glucosylceramide + D-Galactose (R03355, EC 3.2.1.23). Catalysed by beta-galactosidase: Glb1 (138816620).
  Lactosylceramide => Lactosylceramide sulfate. 3'-Phosphoadenylyl sulfate + Lactosylceramide <=> Adenosine 3',5'-bisphosphate + Lactosylceramide sulfate (R12960, EC 2.8.2.11). Catalysed by galactosylceramide sulfotransferase: Gal3st1.
  Lactosylceramide sulfate => Lactosylceramide. Lactosylceramide sulfate + H2O <=> Lactosylceramide + Sulfate (R12961, EC 3.1.6.8). Catalysed by arylsulfatase A: Arsa.
  Lactosylceramide sulfate => Gangliotriaosylceramide-II3 sulfate. UDP-N-acetyl-D-galactosamine + Lactosylceramide sulfate <=> UDP + Gangliotriaosylceramide-II3 sulfate (R12962, EC 2.4.1.92). Catalysed by (N-Acetylneuraminyl)-galactosylglucosylceramide N-acetylgalactosaminyltransferase: B4galnt1 (138837636).
  Gangliotriaosylceramide-II3 sulfate => Lactosylceramide sulfate. Gangliotriaosylceramide-II3 sulfate + H2O <=> Lactosylceramide sulfate + N-Acetyl-D-galactosamine (R12963, EC 3.2.1.52). Catalysed by hexosaminidase: Hexb (138833006), Hexa (138841937).
  Sphingosine 1-phosphate => Sphingosine. Sphingosine 1-phosphate + H2O <=> Sphingosine + Orthophosphate (R06521, EC 3.1.3.4). Catalysed by phospholipid phosphatase: Plpp3, 138817495, Plpp2, Plpp1; sphingosine-1-phosphate phosphatase 1: Sgpp1; sphingosine-1-phosphate phosphotase 2: Sgpp2.
  GM4 => Galactosylceramide. Galactosylceramide + N-Acetylneuraminate <=> GM4 + H2O (R04018, EC 3.2.1.18). Catalysed by sialidase-1: Neu1 (138828224); sialidase-2/3/4: Neu4 (138811648), Neu2 (138826287), Neu3 (138836398).
  Globoside => alpha-D-Galactosyl-(1->4)-beta-D-galactosyl-(1->4)-beta-D-glucosyl-(1<->1)-ceramide. alpha-D-Galactosyl-(1->4)-beta-D-galactosyl-(1->4)-beta-D-glucosyl-(1<->1)-ceramide + N-Acetyl-D-galactosamine <=> Globoside + H2O (R04184, EC 3.2.1.52). Catalysed by hexosaminidase: Hexb, Hexa.
  alpha-D-Galactosyl-(1->4)-beta-D-galactosyl-(1->4)-beta-D-glucosyl-(1<->1)-ceramide => Lactosylceramide. alpha-D-Galactosyl-(1->4)-beta-D-galactosyl-(1->4)-beta-D-glucosyl-(1<->1)-ceramide + H2O <=> D-Galactose + Lactosylceramide (R03618, EC 3.2.1.22). Catalysed by alpha-galactosidase: Gla.
  D-Galactosyl-N-acetyl-D-galactosaminyl-(N-acetylneuraminyl)-D-galactosyl-D-glucosylceramide => N-Acetyl-D-galactosaminyl-(N-acetylneuraminyl)-D-galactosyl-D-glucosylceramide. D-Galactosyl-N-acetyl-D-galactosaminyl-(N-acetylneuraminyl)-D-galactosyl-D-glucosylceramide + H2O <=> N-Acetyl-D-galactosaminyl-(N-acetylneuraminyl)-D-galactosyl-D-glucosylceramide + D-Galactose (R04633, EC 3.2.1.23). Catalysed by beta-galactosidase: Glb1.
  N-Acetyl-D-galactosaminyl-(N-acetylneuraminyl)-D-galactosyl-D-glucosylceramide => GM3. N-Acetyl-D-galactosaminyl-(N-acetylneuraminyl)-D-galactosyl-D-glucosylceramide + H2O <=> GM3 + N-Acetyl-D-galactosamine (R04586, EC 3.2.1.52). Catalysed by hexosaminidase: Hexb, Hexa.
  GM3 => Lactosylceramide. Lactosylceramide + N-Acetylneuraminate <=> GM3 + H2O (R03491, EC 3.2.1.18). Catalysed by sialidase-1: Neu1; sialidase-2/3/4: Neu4, Neu2, Neu3.
  GA1 => GA2. GA1 + H2O <=> GA2 + D-Galactose (R05112, EC 3.2.1.23). Catalysed by beta-galactosidase: Glb1.
  GA2 => Lactosylceramide. GA2 + H2O <=> Lactosylceramide + N-Acetyl-D-galactosamine (R03492, EC 3.2.1.52). Catalysed by hexosaminidase: Hexb, Hexa.

## Other genes on the map
  138808191: saposin [K12382]
  Psap (138825879): saposin [K12382]
  Psapl1 (138826474): saposin [K12382]
  Gm2a (138827190): ganglioside GM2 activator [K12383]

Name of this pathway: Sphingolipid metabolism - Dipodomys merriami (Merriam's kangaroo rat)
KEGG pathway dmer00600
Class: Metabolism > Lipid metabolism

## Modules complete in this genome
  Lactosylceramide biosynthesis (M00066)
  Sphingosine biosynthesis (M00099)
  Sphingosine degradation (M00100)
  Sulfoglycolipids biosynthesis, ceramide/1-alkyl-2-acylglycerol => sulfatide/seminolipid (M00067)
  Ceramide biosynthesis (M00094)
